TLR5
Organism: Ovis aries

Ligands in cell-cell communication lists:
ENSOARG00020026335: listed by ConnectomeDB2025; inferred from the human pair; PMID 20802527